Fatty Acid Metabolism in Chryseobacterium indologenes AA5
Subsystem of EMBL GEMs Chryseobacterium indologenes AA5, a genome-scale metabolic model of Chryseobacterium indologenes AA5. It holds 3 reactions.
The model file names no subsystems; reactions are grouped by the subsystem or pathway that their identifiers have in BiGG, VMH, KEGG or MetaCyc, so a group may be only a fragment of its pathway.

reaction | equation | compartment | EC | gene rule | PMID
PLIPA1E160 | H2O + Phosphatidylethanolamine (dihexadecanoyl, n-C16:0) => 2-Acyl-sn-glycero-3-phosphoethanolamine (n-C16:0) + H+ + Hexadecanoate (n-C16:0) | cytosol | 3.1.1.32 | - | -
PLIPA1E180 | H2O + Phosphatidylethanolamine (dioctadecanoyl, n-C18:0) => 2-Acyl-sn-glycero-3-phosphoethanolamine (n-C18:0) + H+ + Octadecanoate (n-C18:0) | cytosol | 3.1.1.32 | - | -
FAS200 | 3 H+ + Malonyl-CoA + 2 NADPH + Octadecanoate (n-C18:0) => CO2 + CoA + H2O + 2 NADP+ + Arachidic acid | cytosol | - | - | -